UMP biosynthesis via de novo pathway in Plantimonas leprariae

Class: Pyrimidine metabolism. Proteins placed by automatic annotation (unreviewed entries).

Sub-pathway: (S)-dihydroorotate from bicarbonate
Step 1 of 3: carbamoyl-phosphate synthase (glutamine-hydrolyzing) (EC 6.3.5.5); glutaminase (EC 3.5.1.2). Genes: carA (F6X38_11065, A0A7V7PP71)
  hydrogencarbonate + L-glutamine + 2 ATP + H2O = carbamoyl phosphate + L-glutamate + 2 ADP + phosphate + 2 H(+) [RHEA:18633]
  L-glutamine + H2O = L-glutamate + NH4(+) [RHEA:15889]
Step 1 of 3: carbamoyl-phosphate synthase (glutamine-hydrolyzing) (EC 6.3.5.5); carbamoyl-phosphate synthase (ammonia) (EC 6.3.4.16). Genes: carB (F6X38_11085, A0A7V7PPG1)
  hydrogencarbonate + L-glutamine + 2 ATP + H2O = carbamoyl phosphate + L-glutamate + 2 ADP + phosphate + 2 H(+) [RHEA:18633]
  hydrogencarbonate + NH4(+) + 2 ATP = carbamoyl phosphate + 2 ADP + phosphate + 2 H(+) [RHEA:18029]
Step 2 of 3: aspartate carbamoyltransferase (EC 2.1.3.2). Genes: pyrB (F6X38_03175, A0A7V7PS00)
  carbamoyl phosphate + L-aspartate = N-carbamoyl-L-aspartate + phosphate + H(+) [RHEA:20013]

Sub-pathway: orotate from (S)-dihydroorotate (quinone route)
Step 1 of 1: dihydroorotate dehydrogenase (quinone) (EC 1.3.5.2). Genes: pyrD (F6X38_08440, A0A7V7PQ27)
  (S)-dihydroorotate + a quinone = orotate + a quinol [RHEA:30187]

Sub-pathway: UMP from orotate
Step 1 of 2: orotate phosphoribosyltransferase (EC 2.4.2.10). Genes: pyrE (F6X38_10025, A0A7V7PQ09)
  orotidine 5'-phosphate + diphosphate = orotate + 5-phospho-alpha-D-ribose 1-diphosphate [RHEA:10380]
Step 2 of 2: orotidine-5'-phosphate decarboxylase (EC 4.1.1.23). Genes: pyrF (F6X38_02170, A0A7V7PT82)
  orotidine 5'-phosphate + H(+) = UMP + CO2 [RHEA:11596]
